Aor_draft (panAsp-GEM): Ubiquinone biosynthesis
Organism: Aspergillus oryzae
12 reactions and 7 genes.

1. Chorismate pyruvate lyase, EC 4.1.3.-
   chorismate -> 4-hydroxybenzoate + pyruvate  (cytoplasm)

2. 4-hydroxybenzoate octaprenyltransferase, EC 2.5.1.-
   4-hydroxybenzoate + octaprenyl diphosphate -> 4-hydroxy-3-octaprenylbenzoate + diphosphate  (cytoplasm)
   Genes: AO090023001001

3. 3-octaprenyl-4-hydroxybenzoate carboxy-lyase, EC 4.1.1.-
   4-hydroxy-3-octaprenylbenzoate -> 2-octaprenylphenol + CO2  (cytoplasm)
   Genes: AO090001000093

4. 2-octaprenylphenol hydroxylase, EC 1.13.14.-
   2-octaprenylphenol + oxygen -> 6-hydroxy-2-octaprenylphenol  (cytoplasm)

5. 3-demethylubiquinone-9 3-O-methyltransferase, EC 2.1.1.64
   6-hydroxy-2-octaprenylphenol + S-adenosyl-L-methionine -> 6-methoxy-2-octaprenylphenol + S-adenosyl-L-homocysteine  (cytoplasm)

6. 3-octaprenyl-4-hydroxybenzoate carboxy-lyase, EC 4.1.1.-
   4-hydroxy-3-octaprenylbenzoate -> 2-octaprenylphenol + CO2  (cytoplasm)
   Genes: AO090003000424

7. 3-octaprenyl-4-hydroxybenzoate carboxy-lyase, EC 4.1.1.-
   4-hydroxy-3-octaprenylbenzoate -> 2-octaprenylphenol + CO2  (cytoplasm)
   Genes: AO090003000423;AO090001000094

8. P-hydroxybenzoate hydroxylase, EC 1.14.13.2
   4-hydroxybenzoate + NADPH + oxygen -> H2O + 3,4-dihydroxybenzoate + NADP(+)  (cytoplasm)

9. 2-octaprenyl-6-methoxyphenol hydroxylase, EC 1.14.13.-
   6-methoxy-2-octaprenylphenol + oxygen -> 6-methoxy-2-octaprenyl-1,4-benzoquinone  (mitochondrion)
   Genes: AO090009000294

10. Ubiquinone biosynthesis methlytransferase, EC 2.1.1.-
   6-methoxy-2-octaprenyl-1,4-benzoquinone + S-adenosyl-L-methionine -> 3-methyl-6-methoxy-2-octaprenyl-1,4-benzoquinone + S-adenosyl-L-homocysteine  (mitochondrion)
   Genes: AO090001000559

11. 2-octaprenyl-3-methyl-6-methoxy-1,4-benzoquinone hydroxylase, EC 1.14.13.-
   3-methyl-6-methoxy-2-octaprenyl-1,4-benzoquinone + oxygen -> 3-demethylubiquinone-8  (mitochondrion)
   Genes: AO090011000456

12. 3-demethylubiquinone-9 3-O-methyltransferase, EC 2.1.1.64
   3-demethylubiquinone-8 + S-adenosyl-L-methionine -> ubiquinone + S-adenosyl-L-homocysteine  (mitochondrion)